A KEGG organism pathway
Organism: Lagopus muta (rock ptarmigan) (Eukaryotes > Animals > Birds > Galliformes)
The steps and any description are KEGG's general ones. This genome's genes are matched to them by orthology.

[Reactions]
- (Glc)3 (GlcNAc)2 (Man)9 (PP-Dol)1 + Protein asparagine => Dolichyl diphosphate + (Glc)3 (GlcNAc)2 (Man)9 (Asn)1. Protein asparagine + G00008 <=> Dolichyl diphosphate + G00009 (R05976, EC 2.4.99.18). Catalysed by dolichyl-diphosphooligosaccharide---protein glycosyltransferase subunit 4: OST4 (125689831); dolichyl-diphosphooligosaccharide---protein glycosyltransferase: STT3B (125695750), STT3A (125703742); dolichyl-diphosphooligosaccharide---protein glycosyltransferase subunit 1 (ribophorin I): RPN1 (125698616); dolichyl-diphosphooligosaccharide---protein glycosyltransferase subunit 2 (ribophorin II): RPN2 (125701240); dolichyl-diphosphooligosaccharide---protein glycosyltransferase subunit DAD1/OST2: DAD1 (125684729); dolichyl-diphosphooligosaccharide---protein glycosyltransferase subunit DDOST/WBP1: DDOST (125703285); dolichyl-diphosphooligosaccharide---protein glycosyltransferase subunit MAGT1/TUSC3: TUSC3 (125692091), MAGT1 (125699583); oligosaccharyltransferase complex subunit OSTC: OSTC (125692580); transmembrane protein 258: TMEM258 (125695350).
- (GlcNAc)2 (Man)9 (Asn)1 => (GlcNAc)2 (Man)8 (Asn)1. H2O + G00011 <=> D-Mannose + G10694 (R06722, EC 3.2.1.209). Catalysed by endoplasmic reticulum Man9GlcNAc2 1,2-alpha-mannosidase: MAN1B1 (125702407).
- (GlcNAc)2 (Man)8 (Asn)1 => (GlcNAc)2 (Man)5 (Asn)1. G10694 + 3 H2O <=> G00012 + 3 D-Mannose (R12479, EC 3.2.1.113). Catalysed by mannosyl-oligosaccharide alpha-1,2-mannosidase: MAN1C1 (125683960), MAN1A1 (125688695), MAN1A2 (125689243).
- (GlcNAc)3 (Man)5 (Asn)1 => (GlcNAc)3 (Man)3 (Asn)1. G00013 + 2 H2O <=> G00014 + 2 alpha-D-Mannose (R05984, EC 3.2.1.114). Catalysed by alpha-mannosidase II: MAN2A1 (125686853), MAN2A2 (125698331).
- (GlcNAc)3 (Man)3 (Asn)1 => (GlcNAc)4 (Man)3 (Asn)1. UDP-N-acetyl-D-glucosamine + G00014 <=> UDP + G00015 (R05985, EC 2.4.1.143). Catalysed by alpha-1,6-mannosyl-glycoprotein beta-1,2-N-acetylglucosaminyltransferase: MGAT2 (125695091).
- (GlcNAc)4 (Man)3 (Asn)1 => Core fucose. GDP-L-fucose + G00015 <=> GDP + Core fucose (R05988, EC 2.4.1.68). Catalysed by glycoprotein 6-alpha-L-fucosyltransferase: FUT8 (125694536).
- Core fucose => (Gal)2 (GlcNAc)4 (LFuc)1 (Man)3 (Asn)1. 2 UDP-D-galactose + Core fucose <=> 2 UDP + G00017 (R05989, EC 2.4.1.38). Catalysed by beta-1,4-galactosyltransferase 1: B4GALT1 (125686500); beta-1,4-galactosyltransferase 2: B4GALT2 (125693023); beta-1,4-galactosyltransferase 3: B4GALT3 (125688132).
- (GlcNAc)3 (Man)3 (Asn)1 => (GlcNAc)3 (LFuc)1 (Man)3 (Asn)1. GDP-L-fucose + G00014 <=> GDP + G10770 (R09319, EC 2.4.1.68). Catalysed by glycoprotein 6-alpha-L-fucosyltransferase: FUT8.
- (Gal)1 (GlcNAc)3 (LFuc)1 (Man)3 (Asn)1 => (Gal)1 (GlcNAc)2 (LFuc)1 (Man)3 (Asn)1. G13057 + H2O <=> N-Acetyl-D-glucosamine + G13058 (R09323, EC 3.2.1.52). Catalysed by hexosaminidase: 125700853, HEXD (125702240).
- UDP-N-acetyl-D-glucosamine + N-Acetyl-D-glucosaminyldiphosphodolichol <=> UDP + N,N'-Chitobiosyldiphosphodolichol (R05970, EC 2.4.1.141). Catalysed by beta-1,4-N-acetylglucosaminyltransferase: ALG13 (125699929); beta-1,4-N-acetylglucosaminyltransferase: ALG14 (125693602).
- GDP-D-mannose + N,N'-Chitobiosyldiphosphodolichol <=> GDP + G00003 (R05972, EC 2.4.1.142). Catalysed by beta-1,4-mannosyltransferase: ALG1 (125700646).
- GDP-D-mannose + G00003 <=> GDP + G00004 (R05973, EC 2.4.1.132). Catalysed by alpha-1,3/alpha-1,6-mannosyltransferase: ALG2 (125690955).
- UDP-N-acetyl-D-glucosamine + G00015 <=> UDP + G00020 (R05987, EC 2.4.1.145). Catalysed by alpha-1,3-mannosylglycoprotein beta-1,4-N-acetylglucosaminyltransferase A/B: MGAT4D (125691582), MGAT4B (125700180), MGAT4A (125700707).
- G00005 + GDP-D-mannose <=> G10526 + GDP (R06127, EC 2.4.1.131). Catalysed by alpha-1,2-mannosyltransferase: ALG11 (125685050).
- G10526 + GDP-D-mannose <=> G00006 + GDP (R06128, EC 2.4.1.131). Catalysed by alpha-1,2-mannosyltransferase: ALG11.
- GDP-D-mannose + G00004 <=> GDP + G00005 (R06238, EC 2.4.1.257). Catalysed by alpha-1,3/alpha-1,6-mannosyltransferase: ALG2.
- Dolichyl phosphate D-mannose + G00006 <=> Dolichyl phosphate + G10595 (R06258, EC 2.4.1.258). Catalysed by alpha-1,3-mannosyltransferase: ALG3 (125697662).
- Dolichyl phosphate D-mannose + G10596 <=> Dolichyl phosphate + G10597 (R06260, EC 2.4.1.260). Catalysed by alpha-1,6-mannosyltransferase: ALG12 (125691108).
- Dolichyl phosphate D-mannose + G10597 <=> Dolichyl phosphate + G00007 (R06261, EC 2.4.1.261). Catalysed by alpha-1,2-mannosyltransferase: ALG9 (125703553).

[Interactions and regulation (reference wiring, genes placed by orthology)]
- MAN1B1 is linked to MAN1C1/MAN1A1/MAN1A2 (relation type not given).
- MAN2A1/MAN2A2 is linked to MGAT2 (relation type not given).

[Other genes on the map]
- ST3GAL3 (125693015): CMP-N-acetylneuraminate-beta-1,4-galactoside alpha-2,3-sialyltransferase isoform X1 [K00781; EC 2.4.3.6]
- B4GALNT3 (125692487): beta-1,4-N-acetylgalactosaminyltransferase 3 [K09656; EC 2.4.1.244]
- B4GALNT4 (125695202): N-acetyl-beta-glucosaminyl-glycoprotein 4-beta-N-acetylgalactosaminyltransferase 1 [K09657; EC 2.4.1.244]
- CHST8 (125699282): carbohydrate 4-sulfotransferase 8 [K09672; EC 2.8.2.-]
- CHST9 (125690289): carbohydrate 4-sulfotransferase 9 [K09673; EC 2.8.2.-]
- HEXB (125686525): beta-hexosaminidase subunit beta [K12373; EC 3.2.1.52]
- HEXA (125698169): beta-hexosaminidase subunit alpha [K12373; EC 3.2.1.52]
- 125684164: alpha-1,6-mannosyl-glycoprotein 4-beta-N-acetylglucosaminyltransferase [K13748; EC 2.4.1.201, 2.4.1.145]
- MGAT4C (125688456): alpha-1,3-mannosyl-glycoprotein 4-beta-N-acetylglucosaminyltransferase C isoform X1 [K13748; EC 2.4.1.201, 2.4.1.145]

This pathway is Various types of N-glycan biosynthesis - Lagopus muta (rock ptarmigan).
KEGG pathway lmut00513
Class: Metabolism > Glycan biosynthesis and metabolism

[Modules complete in this genome]
- N-glycosylation by oligosaccharyltransferase (M00072)
